Nitrate reduction (assimilation) in Pseudomonas silesiensis

Class: Nitrogen metabolism. Proteins placed by automatic annotation (unreviewed entries).

Other members. Genes: PMA3_16420 (A0A191YV46), PMA3_20400 (A0A191YX88)
